Cellular respiration > tricarboxylic acid cycle > citrate synthase (CSY4/5)
Physcomitrium patens, MapMan bin assignment (MapMan store resource 542)

Identifier: 2.3.1
Parent bin: Cellular respiration > tricarboxylic acid cycle

Genes assigned to this bin (2):
- pp3c13_21410v3.1
- pp3c1_40030v3.1
